Riboflavin metabolism - Methylosinus sporium
KEGG pathway mspr00740
Organism: Methylosinus sporium (Prokaryotes > Bacteria > Alphaproteobacteria > Methylosinus)
Derived from the reference map by orthology, which does not show that the pathway is active here.
Only part of this genome's gene assignments is listed here.
Class: Metabolism > Metabolism of cofactors and vitamins

Reactions:
* GTP => 2,5-Diamino-6-(5-phospho-D-ribosylamino)pyrimidin-4(3H)-one. GTP + 4 H2O <=> Formate + 2,5-Diamino-6-(5-phospho-D-ribosylamino)pyrimidin-4(3H)-one + 2 Orthophosphate (R00425, EC 3.5.4.25). Catalysed by 3,4-dihydroxy 2-butanone 4-phosphate synthase / GTP cyclohydrolase II: ribB (MSP5_002040).
* 2,5-Diamino-6-(5-phospho-D-ribosylamino)pyrimidin-4(3H)-one => 5-Amino-6-(5'-phosphoribosylamino)uracil. 2,5-Diamino-6-(5-phospho-D-ribosylamino)pyrimidin-4(3H)-one + H2O <=> 5-Amino-6-(5'-phosphoribosylamino)uracil + Ammonia (R03459, EC 3.5.4.26). Catalysed by diaminohydroxyphosphoribosylaminopyrimidine deaminase / 5-amino-6-(5-phosphoribosylamino)uracil reductase: ribD (MSP5_001656).
* 5-Amino-6-(5'-phosphoribosylamino)uracil => 5-Amino-6-(5'-phospho-D-ribitylamino)uracil. 5-Amino-6-(5'-phospho-D-ribitylamino)uracil + NADP+ <=> 5-Amino-6-(5'-phosphoribosylamino)uracil + NADPH + H+ (R03458, EC 1.1.1.193). Catalysed by diaminohydroxyphosphoribosylaminopyrimidine deaminase / 5-amino-6-(5-phosphoribosylamino)uracil reductase: ribD.
* D-Ribulose 5-phosphate => L-3,4-Dihydroxybutan-2-one 4-phosphate. D-Ribulose 5-phosphate <=> L-3,4-Dihydroxybutan-2-one 4-phosphate + Formate (R07281, EC 4.1.99.12). Catalysed by 3,4-dihydroxy 2-butanone 4-phosphate synthase / GTP cyclohydrolase II: ribB.
* 5-Amino-6-(1-D-ribitylamino)uracil + L-3,4-Dihydroxybutan-2-one 4-phosphate => 6,7-Dimethyl-8-(D-ribityl)lumazine. 5-Amino-6-(1-D-ribitylamino)uracil + L-3,4-Dihydroxybutan-2-one 4-phosphate <=> 6,7-Dimethyl-8-(D-ribityl)lumazine + 2 H2O + Orthophosphate (R04457, EC 2.5.1.78). Catalysed by 6,7-dimethyl-8-ribityllumazine synthase: ribH (MSP5_001654).
* Reduced FMN => Dimethylbenzimidazole. Reduced FMN + Oxygen <=> Dimethylbenzimidazole + D-Erythrose 4-phosphate + H2O (R09083, EC 1.13.11.79). Catalysed by 5,6-dimethylbenzimidazole synthase: bluB (MSP5_001310).
